Pathway: Exopolysaccharide biosynthesis - Candidatus Beckwithbacteria bacterium GW2011_GWC1_49_16
KEGG pathway mib00543
Organism: Candidatus Beckwithbacteria bacterium GW2011_GWC1_49_16 (Prokaryotes > Bacteria > Bacteria incertae sedis > Bacteria candidate phyla)
Derived from the reference map by orthology, which does not show that the pathway is active here.
Class: Metabolism > Glycan biosynthesis and metabolism

Extracellular polysaccharides or exopolysaccharides (EPS) are diverse macromolecules synthesized by microorganisms and secreted into the surrounding environment. Major parts of biofilms for bacterial communities are formed by exopolysaccharides, such as colonic acid, alginate, Psl polysaccharide, poly-N-acetyl-glucosamine and vibrio polysaccharide. Other examples of EPSs include amylovoran and stewartan in plant-pathogenic bacteria, as well as industrially used xanthan.

Genes
- UY43_C0001G1088: UDP-phosphate alpha-N-acetylglucosaminyltransferase [K02851; EC 2.7.8.33, 2.7.8.35]
